Pathway: Phenylalanine metabolism - Cryptococcus bacillisporus
KEGG pathway cbas00360
Organism: Cryptococcus bacillisporus (Eukaryotes > Fungi > Basidiomycetes > Tremellomycetes)
Projected from a reference pathway through KEGG orthologs, so not all of it need apply to this organism.
Class: Metabolism > Amino acid metabolism

Reactions:
(3S)-3-Hydroxyadipyl-CoA => 3-Oxoadipyl-CoA. (3S)-3-Hydroxyadipyl-CoA + NAD+ <=> 3-Oxoadipyl-CoA + NADH + H+ (R06941, EC 1.1.1.157). Catalysed by 3-hydroxybutyryl-CoA dehydrogenase: I312_105137 (91985182).
Phenylpyruvate <=> L-Phenylalanine. L-Phenylalanine + 2-Oxoglutarate <=> Phenylpyruvate + L-Glutamate (R00694, EC 2.6.1.1, 2.6.1.5, 2.6.1.57, 2.6.1.9). Catalysed by histidinol-phosphate aminotransferase: I312_101351 (91981399); aromatic amino acid aminotransferase I / 2-aminoadipate transaminase: I312_101347 (91981395); aspartate aminotransferase, mitochondrial: I312_105943 (91985987), I312_106415 (91986458).
2-Phenylacetamide => Phenylacetic acid. 2-Phenylacetamide + H2O <=> Phenylacetic acid + Ammonia (R02540, EC 3.5.1.4). Catalysed by amidase: I312_104357 (91984402), I312_105910 (91985954).
L-Phenylalanine => Phenethylamine. L-Phenylalanine <=> Phenethylamine + CO2 (R00699, EC 4.1.1.28). Catalysed by aromatic-L-amino-acid/L-tryptophan decarboxylase: I312_100570 (91980618).
Phenethylamine <=> Phenylacetaldehyde. Phenethylamine + Oxygen + H2O <=> Phenylacetaldehyde + Ammonia + Hydrogen peroxide (R02613, EC 1.4.3.21, 1.4.3.4). Catalysed by monoamine oxidase: I312_100753 (91980801); primary-amine oxidase: I312_100663 (91980711), I312_104808 (91984853).
